# Glycerolipid metabolism - Thermococcus barossii
KEGG pathway tbs00561
Organism: Thermococcus barossii (Prokaryotes > Archaea > Methanobacteriota > Thermococcus)
Projected from a reference pathway through KEGG orthologs, so not all of it need apply to this organism.
Class: Metabolism > Lipid metabolism

[Reactions]
  Glycerol => sn-Glycerol 3-phosphate. ATP + Glycerol <=> ADP + sn-Glycerol 3-phosphate (R00847, EC 2.7.1.30). Catalysed by glycerol kinase: A3L01_08330.
  D-Glycerate => 2-Phospho-D-glycerate. D-Glycerate + ATP <=> 2-Phospho-D-glycerate + ADP (R08572, EC 2.7.1.165). Catalysed by glycerate 2-kinase: A3L01_06670.

[Compounds on the reference map, across all species]
UDP-glucose; Acyl-CoA; sn-Glycerol 3-phosphate; D-Glucose 1-phosphate; Glycerone phosphate; Glycerol; Fatty acid; Acyl-[acyl-carrier protein]; Glycerone; 3-Phospho-D-glycerate; D-Glycerate; Phosphatidate; Triacylglycerol; D-Glyceraldehyde; 2-Phospho-D-glycerate; 1,2-Diacyl-sn-glycerol; 1-Acyl-sn-glycerol 3-phosphate; 3-Hydroxypropanal; 1-Acylglycerol; Acyl phosphate; Propane-1,3-diol; 1,2-Diacyl-3-beta-D-galactosyl-sn-glycerol; 3-D-Glucosyl-1,2-diacylglycerol; 2-Acyl-3-O-(beta-D-galactosyl)-sn-glycerol; 1,2-Diacyl-3-[3-(alpha-D-N-acetylneuraminyl)-beta-D-galactosyl]-sn-glycerol; 3-beta-D-Galactosyl-sn-glycerol; Digalactosyl-diacylglycerol; Acyl1-monogalactosyl-diacylglycerol; Diglucosyldiacylglycerol; Glycerophosphoglycoglycerolipid; Lipoteichoic acid; 1,2-Diacyl-3-alpha-D-glucosyl-sn-glycerol; alpha-Kojibiosyldiacylglycerol; UDP-6-sulfoquinovose; Sulfoquinovosyldiacylglycerol; Glycerophosphoglycoglycerolipid; Lipoteichoic acid; 1,2-Diacyl-3-O-[beta-D-galactosyl-(1->6)-beta-D-galactosyl]-sn-glycerol

[Related pathways]
  Glycolysis / Gluconeogenesis; Fatty acid degradation; Glycerophospholipid metabolism
